VKORC1L1
Organism: Homo sapiens

Predicted complexes listed under this subunit:
1. GPHRB, VKORC1L1, AGPAT3 [hu.MAP2]